EMBL GEMs Kitasatospora mediocidica KCTC 9733: Nitrogen metabolism
Organism: Kitasatospora mediocidica KCTC 9733
10 reactions and 10 genes.
The model file names no subsystems; reactions are grouped by the subsystem or pathway that their identifiers have in BiGG, VMH, KEGG or MetaCyc, so a group may be only a fragment of its pathway.

1. Agmatine deaminase, EC 3.5.3.12
   Agmatine + H2O -> H+ + Ammonium + N-Carbamoylputrescine  (cytosol)
   Genes: WP_063772085.1

2. N-carbamoylputrescine amidohydrolase
   2 H+ + 2 H2O + N-Carbamoylputrescine -> Bicarbonate + Ammonium + Putrescine  (cytosol)
   Genes: WP_035794084.1

3. Cyanate aminohydrolase, EC 4.2.1.104
   Cyanate + 3 H+ + Bicarbonate -> 2 CO2 + Ammonium  (cytosol)
   Genes: WP_035803259.1

4. Allantoinase, EC 3.5.2.5
   Allantoin + H2O -> Allantoate + H+  (cytosol)
   Genes: WP_035795423.1 or WP_035796055.1

5. Carbamate kinase, EC 2.7.2.2
   ATP + CO2 + Ammonium <-> ADP + Carbamoyl phosphate + 2 H+  (cytosol)
   Genes: WP_035792148.1

6. GLYCL 2, EC 2.1.2.10
   CO2 + 5,10-Methylenetetrahydrofolate + NADH + Ammonium -> Glycine + NAD+ + 5,6,7,8-Tetrahydrofolate  (cytosol)
   Genes: WP_035797859.1

7. Carboxylic acid dissociation
   CO2 + H2O <-> Carbonic acid  (cytosol)
   Genes: WP_035794514.1 or WP_035800067.1

8. Nitric oxide dioxygenase, EC 1.14.12.17
   NADH + 2 Nitric oxide + 2 O2 -> H+ + NAD+ + 2 Nitrate  (cytosol)
   Genes: WP_035798515.1

9. Nitric oxide dioxygenase, EC 1.14.12.17
   NADPH + 2 Nitric oxide + 2 O2 -> H+ + NADP+ + 2 Nitrate  (cytosol)
   Genes: WP_035798515.1

10. Ureidoglycolate hydrolase, EC 3.5.3.19
   2 H+ + H2O + (-)-Ureidoglycolate -> CO2 + Glyoxylate + 2 Ammonium  (cytosol)

Genes: WP_063772085.1, WP_035795423.1, WP_035796055.1, WP_035792148.1, WP_035794084.1, WP_035803259.1, WP_035797859.1, WP_035794514.1, WP_035800067.1, WP_035798515.1